Taurine and hypotaurine metabolism - Pseudomonas muyukensis
KEGG pathway pmuy00430
Organism: Pseudomonas muyukensis (Prokaryotes > Bacteria > other Gammaproteobacteria > Pseudomonas)
The steps and any description are KEGG's general ones. This genome's genes are matched to them by orthology.
Class: Metabolism > Metabolism of other amino acids

Reactions:
  Acetyl-CoA <=> Acetyl phosphate. Acetyl-CoA + Orthophosphate <=> CoA + Acetyl phosphate (R00230, EC 2.3.1.8). Catalysed by phosphate acetyltransferase: pta (KSS95_23595).
  L-Glutamate => 2-Oxoglutarate. L-Glutamate + NAD+ + H2O <=> 2-Oxoglutarate + Ammonia + NADH + H+ (R00243, EC 1.4.1.2). Catalysed by glutamate dehydrogenase: KSS95_10750.
  Taurine => 5-L-Glutamyl-taurine. (5-L-Glutamyl)-peptide + Taurine <=> Peptide + 5-L-Glutamyl-taurine (R01687, EC 2.3.2.2). Catalysed by gamma-glutamyltranspeptidase / glutathione hydrolase: ggt (KSS95_04400), ggt (KSS95_06345).
  Taurine => Aminoacetaldehyde + Sulfite. Taurine + 2-Oxoglutarate + Oxygen <=> Sulfite + Aminoacetaldehyde + Succinate + CO2 (R05320, EC 1.14.11.17). Catalysed by taurine dioxygenase: tauD (KSS95_04040).
